Molybdopterin biosynthesis in Ferriphaselus amnicola OYT1

Genome GCF_000974685.2 (Betaproteobacteria); 12 of 12 orthologous groups present.

- ModA, ABC-type molybdate transport system, periplasmic component (COG0725): OYT1_RS04775 (WP_197714107.1, 254 aa)
- ModB, ABC-type molybdate transport system, permease component (COG4149): OYT1_RS04780 (WP_062627008.1, 225 aa)
- ModC, ABC-type molybdate transport system, ATPase component (COG4148): OYT1_RS04785 (WP_062627009.1, 361 aa)
- MoaA, GTP 3',8-cyclase MoaA (COG2896; EC 4.1.99.22): OYT1_RS09305 (WP_062626092.1, 327 aa)
  GTP + AH2 + S-adenosyl-L-methionine = (8S)-3',8-cyclo-7,8-dihydroguanosine 5'-triphosphate + 5'-deoxyadenosine + L-methionine + A + H(+)
- MoaC, Molybdenum cofactor biosynthesis enzyme MoaC (COG0315; EC 4.6.1.17): OYT1_RS09300 (WP_062626091.1, 161 aa)
  (8S)-3',8-cyclo-7,8-dihydroguanosine 5'-triphosphate = cyclic pyranopterin phosphate + diphosphate
- MoaE, Molybdopterin synthase catalytic subunit MoaE (COG0314; EC 2.8.1.12): OYT1_RS09290 (WP_062626089.1, 141 aa)
  2 [molybdopterin-synthase sulfur-carrier protein]-C-terminal-Gly-aminoethanethioate + cyclic pyranopterin phosphate + H2O = molybdopterin + 2 [molybdopterin-synthase sulfur-carrier protein]-C-terminal Gly-Gly + 2 H(+)
- MoaD, Molybdopterin synthase sulfur carrier subunit MoaD (COG1977; EC 2.8.1.12): OYT1_RS09295 (WP_062626090.1, 79 aa)
  2 [molybdopterin-synthase sulfur-carrier protein]-C-terminal-Gly-aminoethanethioate + cyclic pyranopterin phosphate + H2O = molybdopterin + 2 [molybdopterin-synthase sulfur-carrier protein]-C-terminal Gly-Gly + 2 H(+)
- MobA, Molybdopterin-guanine dinucleotide biosynthesis protein A (COG0746; EC 2.7.7.77): OYT1_RS09275 (WP_062626087.1, 192 aa)
  Mo-molybdopterin + GTP + H(+) = Mo-molybdopterin guanine dinucleotide + diphosphate
- MobB, Molybdopterin-guanine dinucleotide biosynthesis adapter protein (COG1763): OYT1_RS09280 (WP_062626088.1, 161 aa)
- ThiF, Molybdopterin biosynthesis adenylyltransferase (COG0476; EC 2.7.7.80): OYT1_RS00325 (WP_062627217.1, 251 aa)
  [molybdopterin-synthase sulfur-carrier protein]-C-terminal Gly-Gly + ATP + H(+) = [molybdopterin-synthase sulfur-carrier protein]-C-terminal Gly-Gly-AMP + diphosphate
- MoeA, Molybdopterin Mo-transferase (COG0303; EC 2.10.1.1): OYT1_RS09270 (WP_232013156.1, 413 aa)
  adenylyl-molybdopterin + molybdate = Mo-molybdopterin + AMP + H(+)
- MoaB, Molybdopterin adenylyltransferase MoaB/MogA (COG0521; EC 2.7.7.75): OYT1_RS09265 (WP_062626085.1, 180 aa)
  molybdopterin + ATP + H(+) = adenylyl-molybdopterin + diphosphate
